Glycine and Serine Metabolism in Paraglaciecola psychrophila 170
Subsystem of EMBL GEMs Paraglaciecola psychrophila 170, a genome-scale metabolic model of Paraglaciecola psychrophila 170. It holds 6 reactions and 9 genes.
The model file names no subsystems; reactions are grouped by the subsystem or pathway that their identifiers have in BiGG, VMH, KEGG or MetaCyc, so a group may be only a fragment of its pathway.

1. Phosphoglycerate dehydrogenase, EC 1.1.1.95
   3-Phospho-D-glycerate + NAD+ → 3-Phosphohydroxypyruvate + H+ + NADH  (cytosol)
   Genes: WP_007642079.1

2. Phosphoserine transaminase, EC 2.6.1.52
   3-Phosphohydroxypyruvate + L-Glutamate → 2-Oxoglutarate + O-Phospho-L-serine  (cytosol)
   Genes: WP_007637260.1 or WP_007640653.1

3. Phosphoserine phosphatase (L-serine), EC 3.1.3.3
   H2O + O-Phospho-L-serine → Phosphate + L-Serine  (cytosol)
   Genes: WP_007637964.1 or WP_007642733.1

4. Glycine hydroxymethyltransferase, reversible, EC 2.1.2.1
   L-Serine + 5,6,7,8-Tetrahydrofolate ⇌ Glycine + H2O + 5,10-Methylenetetrahydrofolate  (cytosol)
   Genes: WP_007642223.1

5. Glycine C-acetyltransferase, EC 2.3.1.37
   Acetyl-CoA + Glycine ⇌ L-2-Amino-3-oxobutanoate + CoA  (cytosol)
   Genes: WP_007641955.1

6. L-serine deaminase, EC 4.3.1.19
   L-Serine → Ammonium + Pyruvate  (cytosol)
   Genes: WP_007634270.1 or WP_007638641.1

Genes: WP_007642223.1, WP_007641955.1, WP_007642079.1, WP_007637260.1, WP_007640653.1, WP_007637964.1, WP_007642733.1, WP_007634270.1, WP_007638641.1